Dioxin degradation - Candidatus Pelagibacter sp. IMCC9063
KEGG pathway pel00621
Organism: Candidatus Pelagibacter sp. IMCC9063 (Prokaryotes > Bacteria > Alphaproteobacteria > Pelagibacter)
The steps and any description are KEGG's general ones. This genome's genes are matched to them by orthology.
Class: Metabolism > Xenobiotics biodegradation and metabolism

## Reactions
  2-Hydroxy-2,4-pentadienoate => 4-Hydroxy-2-oxopentanoate. 2-Hydroxy-2,4-pentadienoate + H2O <=> 4-Hydroxy-2-oxopentanoate (R02601, EC 4.2.1.80). Catalysed by 2-keto-4-pentenoate hydratase: SAR11G3_00279.
  4-Hydroxy-2-oxopentanoate => Pyruvate + Acetaldehyde. Acetaldehyde + Pyruvate <=> 4-Hydroxy-2-oxopentanoate (R00750, EC 4.1.3.39). Catalysed by 4-hydroxy 2-oxovalerate aldolase: SAR11G3_00085.
